Proline degradation

Organism: Cicer arietinum
Source: Plant Reactome R-CAR-1119337; GO: L-proline catabolic process (GO:0006562)

Inferred computationally, by protein orthology, from the curated rice pathway; names of forms and residue numbers follow that pathway's proteins.

Parent pathway: Amino acid catabolism

Steps in order:

(1) Proline dehydrogenase
FAD + L-Pro → FADH2 + 1PYR-5COOH
Location: mitochondrial matrix
Enzyme or catalyst: Homologues of Proline dehydrogenase, proline dehydrogenase activity (EC 1.5.5.2)
Where:
  L-Pro = L-proline zwitterion
  1PYR-5COOH = (S)-1-pyrroline-5-carboxylate
  Homologues of Proline dehydrogenase = any of Ca_22155, Ca_17398, Ca_17396
Followed by: step 2

(2) 1-pyrroline-5-carboxylate dehydrogenase
H2O + 1PYR-5COOH [mitochondrial matrix] + NAD+ [mitochondrial matrix] → NADH [mitochondrial matrix] + L-Glu [mitochondrial matrix]
Enzyme or catalyst: Aldehyde dehydrogenase [mitochondrial matrix], L-glutamate gamma-semialdehyde dehydrogenase (NAD+) activity (EC 1.2.1.88)
Where:
  L-Glu = L-glutamate(1-)
  Aldehyde dehydrogenase = any of Ca_22351, Homologues of Aldehyde dehydrogenase, Ca_23531
  Homologues of Aldehyde dehydrogenase = any of Ca_14503, Ca_17310

Participating genes (7): Ca_14503, Ca_17310, Ca_17396, Ca_17398, Ca_22155, Ca_22351, Ca_23531